One subsystem of AGORA2 Eubacterium eligens ATCC 27750, a genome-scale metabolic model of Eubacterium eligens ATCC 27750, version 2.01: 16 reactions and 15 genes.

reaction | equation | compartment | EC | gene rule | PMID
L-aspartate oxidase | L-aspartate + Water + O2 → Hydrogen peroxide + Ammonium + Oxaloacetate | cytosol | 1.4.3.16 | g.1895.peg.719 | -
L-aspartate oxidase | L-aspartate + O2 → Hydrogen peroxide + proton + Iminoaspartate | cytosol | 1.4.3.16 | 515620.4.1350.peg | -
quinolinate synthase | Dihydroxyacetone phosphate + Iminoaspartate → 2 Water + hydrogenphosphate + quinolinate(2-) | cytosol | 4.1.99.- | 515620.4.1351.peg | -
Nicotinate-Nucleotide Diphosphorylase (Carboxylating) | 2 proton + 5-Phospho-alpha-D-ribose 1-diphosphate + quinolinate(2-) → Carbon dioxide + Nicotinate D-ribonucleotide + Diphosphate | cytosol | 2.4.2.19 | 515620.4.1349.peg | -
Nicotinate-Nucleotide Adenylyltransferase | ATP + proton + Nicotinate D-ribonucleotide → Deamino-NAD+ + Diphosphate | cytosol | 2.7.7.1, 2.7.7.18 | 515620.4.941.peg | -
NAD synthase (nh3) | ATP + Deamino-NAD+ + Ammonium → AMP + proton + Nicotinamide adenine dinucleotide + Diphosphate | cytosol | 6.3.1.5, 6.3.5.1 | 515620.4.1217.peg | -
NAD Synthase (Glutamine-Hydrolysing) | ATP + Deamino-NAD+ + L-glutamine + Water → AMP + L-glutamate + proton + Nicotinamide adenine dinucleotide + Diphosphate | cytosol | 6.3.5.1 | g.1895.peg.857 | -
Nicotinate-nucleotide dimethylbenzimidazole phosphoribosyltransferase | 5,6-Dimethylbenzimidazole + Nicotinate D-ribonucleotide → N1-(5-Phospho-alpha-D-ribosyl)-5,6-dimethylbenzimidazole + proton + Nicotinate | cytosol | 2.4.2.21 | g.1895.peg.1311 | -
NAPRTase | proton + Nicotinate + 5-Phospho-alpha-D-ribose 1-diphosphate → Nicotinate D-ribonucleotide + Diphosphate | cytosol | 2.4.2.11 | g.1895.peg.386 | -
nucleotide phosphatase | proton + Nicotinate + alpha-D-Ribose 1-phosphate ⇌ Nicotinate D-ribonucleoside + hydrogenphosphate | cytosol | 2.4.2.1 | g.1895.peg.2139 | -
L-aspartate oxidase | L-aspartate + FMN → Reduced FMN + proton + Iminoaspartate | cytosol | 1.4.3.16 | 515620.4.peg.1350 | -
NAD Kinase | ATP + Nicotinamide adenine dinucleotide → ADP + proton + Nicotinamide adenine dinucleotide phosphate | cytosol | 2.7.1.23 | g.1895.peg.988 | -
NAD kinase (dTTP) | dTTP + Nicotinamide adenine dinucleotide → dTDP + proton + Nicotinamide adenine dinucleotide phosphate | cytosol | 2.7.1.23 | g.1895.peg.988 | -
nicotinamide-nucleotide adenylyltransferase | ATP + proton + NMN → Nicotinamide adenine dinucleotide + Diphosphate | cytosol | 2.7.7.1, 2.7.7.18 | g.1895.peg.2122 or g.1895.peg.2177 | -
NMN phosphatase | ADP + proton + NMN → ATP + N-Ribosylnicotinamide | cytosol | 3.1.3.2 | g.1895.peg.2300 | -
Purine-Nucleoside Phosphorylase | hydrogenphosphate + N-Ribosylnicotinamide ⇌ proton + Nicotinamide + alpha-D-Ribose 1-phosphate | cytosol | 2.4.2.-, 2.4.2.1 | g.1895.peg.2139 | -

Subsystem: NAD metabolism